# A0A8I6A994
Organism: Rattus norvegicus (translated from human by orthology)
Evidence: text mining, prediction, high-throughput screens or automatic expansion of pathway diagrams; not curated as such by hand
Identifier: A0A8I6A994

Text-mined or predicted regulation:
1. Csnk1e acts on A0A8I6A994 [NetworKIN; PMID 17570479]
2. Tp53 (Cellular tumor antigen p53) regulates transcription of A0A8I6A994 [PAZAR, DoRothEA confidence D; PMID 21394211]
3. Transcription factors without a cited paper, each regulates transcription of A0A8I6A994: A0A8I5ZMQ8, A6HC66, Egr1, Esr1, Foxa1, Gata3, Hnf4a, Mitf, Tfap2c [PAZAR, DoRothEA confidence D]; A6JXS1, Ncoa2, Nr5a2 [ReMap, DoRothEA confidence D]